Propanoate degradation in Pseudofulvimonas gallinarii

Class: Organic acid metabolism. Proteins placed by automatic annotation (unreviewed entries).

Member: aconitate hydratase (EC 4.2.1.3); 2-methylisocitrate dehydratase (EC 4.2.1.99). Genes: EDC25_10410 (A0A4R3LIP3)
  citrate = D-threo-isocitrate [RHEA:10336]
  (2S,3R)-3-hydroxybutane-1,2,3-tricarboxylate = 2-methyl-cis-aconitate + H2O [RHEA:17941]
Member: methylisocitrate lyase (EC 4.1.3.30). Genes: prpB (EDC25_11120, A0A4S3KYK8)
  (2S,3R)-3-hydroxybutane-1,2,3-tricarboxylate = pyruvate + succinate [RHEA:16809]
